EPHA-mediated growth cone collapse

Organism: Caenorhabditis elegans
Source: Reactome R-CEL-3928663

Inferred computationally, by protein orthology, from the curated human pathway; names of forms and residue numbers follow that pathway's proteins.

Parent pathway: EPH-Ephrin signaling

PMID: 11336673, 15848799, 15469835, 15928710, 15093606, 17300218

Steps:

Reaction 1: NGEF exchanges GTP for GDP on RHOA
Reaction: RHOA:GDP [plasma membrane] + GTP [cytosol] => GDP [cytosol] + RHOA:GTP [plasma membrane]
Enzyme or catalyst: EFNAs:p-EPHAs:SFKs:p-Y179-NGEF [plasma membrane], guanyl-nucleotide exchange factor activity (active unit: phospho-ephx-1)
Where:
  RHOA:GDP = complex of GDP, RHOA (rho-1)
  RHOA:GTP = complex of RHOA (rho-1), GTP
  EFNAs:p-EPHAs:SFKs:p-Y179-NGEF = complex of EFNAs:p-EPHAs:SFKs, phospho-ephx-1
  EFNAs:p-EPHAs:SFKs = complex of p-EPHA:EFNA oligomers, SRC,FYN,YES,LYN
  SRC,FYN,YES,LYN = any of FYN (src-1), SRC-2 (src-1), YES1 (src-1), LYN (src-1)
  phospho-ephx-1: with O4'-phospho-L-tyrosine at 179
PMID: 15848799, 11179879, 10769020
Leads on, in another pathway, to: RHOA:GTP:Mg2+ binds ROCK1,ROCK2 (in VEGFA-VEGFR2 Pathway); ROCK1,ROCK2 are activated (in VEGFA-VEGFR2 Pathway)

Participating genes (3): ephx-1, rho-1, src-1